Insulin processing

Organism: Gallus gallus
Source: Reactome R-GGA-264876; GO: insulin processing (GO:0030070)

Inferred computationally, by protein orthology, from the curated human pathway; names of forms and residue numbers follow that pathway's proteins.

Part of: Peptide hormone metabolism

Evidence (PubMed): 16714477, 9631292, 11815450, 16549443, 11815463

Steps, following the curated links (steps without a link are placed after those that make their inputs):

Step 1. Oxidation of cysteine to cystine in Proinsulin
Inputs: INS(25-110) + HC53,56-P4HB
Outputs: P4HB + 6xHC-INS(25-110)
Location: endoplasmic reticulum lumen
Enzyme or catalyst: HC53,56-P4HB, protein-disulfide reductase activity
Where:
  HC53,56-P4HB: with L-cystine (cross-link) at 53
  6xHC-INS(25-110): with L-cystine (cross-link) at 31, L-cystine (cross-link) at 43, L-cystine (cross-link) at 95
Evidence (PubMed): 31184304, 25091901, 21308844
Leads to: step 2, step 3

Step 2. Proinsulin translocates from the endoplasmic reticulum to the Golgi
Inputs: 6xHC-INS(25-110) [endoplasmic reticulum lumen]
Outputs: 6xHC-INS(25-110) [Golgi lumen]
Evidence (PubMed): 9631292, 3896518
Leads to: step 6

Step 3. ERO1B oxidizes P4HB
Inputs: P4HB + O2
Outputs: H2O2 + HC53,56-P4HB
Location: endoplasmic reticulum lumen
Enzyme or catalyst: ERO1B, protein-disulfide reductase activity
Evidence (PubMed): 21091435, 20308425, 25091901, 11707400, 16407158, 21145486

Step 4. ZnT8 transports zinc into the Golgi apparatus
Inputs: Zn2+ [cytosol] + 2 H+ [Golgi lumen]
Outputs: 2 H+ [cytosol] + Zn2+ [Golgi lumen]
Enzyme or catalyst: SLC30A8 dimer [Golgi membrane], zinc ion transmembrane transporter activity
Where:
  SLC30A8 dimer = complex of 2 SLC30A8
Evidence (PubMed): 21713314, 16984975, 33485965, 15331542, 32723473
Follows, from another pathway: SLC39A1-4 transports Zn2+ from extracellular region to cytosol (in Zinc influx into cells by the SLC39 gene family); ZIP6 and ZIP14 mediate zinc influx into cells (in Zinc influx into cells by the SLC39 gene family); ZIP8 mediates zinc influx into cells (in Zinc influx into cells by the SLC39 gene family)
Leads to: step 6

Step 5. ZnT5 transports zinc into the golgi apparatus
Inputs: Zn2+ [cytosol]
Outputs: Zn2+ [Golgi lumen]
Enzyme or catalyst: SLC30A5 dimer [Golgi membrane], zinc ion transmembrane transporter activity
Where:
  SLC30A5 dimer = complex of 2 SLC30A5
Evidence (PubMed): 11904301, 21713314, 33485965
Follows, from another pathway: SLC39A1-4 transports Zn2+ from extracellular region to cytosol (in Zinc influx into cells by the SLC39 gene family); ZIP6 and ZIP14 mediate zinc influx into cells (in Zinc influx into cells by the SLC39 gene family); ZIP8 mediates zinc influx into cells (in Zinc influx into cells by the SLC39 gene family)
Leads to: step 6

Step 6. Proinsulin binds zinc and calcium forming Proinsulin:zinc:calcium
Inputs: 2 Zn2+ + 6 6xHC-INS(25-110) + Ca2+
Outputs: 6xProinsulin:2xZn2+:1xCa2+
Location: Golgi lumen
Where:
  6xProinsulin:2xZn2+:1xCa2+ = complex of 2 Zn2+, 6 6xHC-INS(25-110), Ca2+
Evidence (PubMed): 16158220, 9631292, 10521251, 14704853, 2669954
Leads to: step 7

Step 7. Proinsulin:Zinc:Calcium complex translocates to immature secretory granule
Inputs: 6xProinsulin:2xZn2+:1xCa2+ [Golgi lumen]
Outputs: 6xProinsulin:2xZn2+:1xCa2+ [secretory granule lumen]
Evidence (PubMed): 9631292, 3896518

Step 8. SLC30A8 transports Zn2+ from cytosol to secretory granule
Inputs: 2 H+ [secretory granule lumen] + Zn2+ [cytosol]
Outputs: 2 H+ [cytosol] + Zn2+ [secretory granule lumen]
Enzyme or catalyst: SLC30A8 [secretory granule membrane], zinc ion transmembrane transporter activity
Evidence (PubMed): 16984975, 16158222, 32723473
Follows, from another pathway: SLC39A1-4 transports Zn2+ from extracellular region to cytosol (in Zinc influx into cells by the SLC39 gene family); ZIP6 and ZIP14 mediate zinc influx into cells (in Zinc influx into cells by the SLC39 gene family); ZIP8 mediates zinc influx into cells (in Zinc influx into cells by the SLC39 gene family)

Step 9. ZnT5 transports zinc into secretory granules in pancreatic beta cells
Inputs: Zn2+ [cytosol]
Outputs: Zn2+ [secretory granule lumen]
Enzyme or catalyst: SLC30A5 [secretory granule membrane], zinc ion transmembrane transporter activity
Evidence (PubMed): 11904301
Follows, from another pathway: SLC39A1-4 transports Zn2+ from extracellular region to cytosol (in Zinc influx into cells by the SLC39 gene family); ZIP6 and ZIP14 mediate zinc influx into cells (in Zinc influx into cells by the SLC39 gene family); ZIP8 mediates zinc influx into cells (in Zinc influx into cells by the SLC39 gene family)

Step 10. Exocyst complex formation
Inputs: EXOC8 [plasma membrane] + EXOC7 [plasma membrane] + EXOC4(2-974) [plasma membrane] + EXOC2 [plasma membrane] + EXOC6 [plasma membrane] + EXOC1 [plasma membrane] + EXOC5(1-708) [cytosol] + EXOC3 [secretory granule membrane]
Outputs: Exocyst Complex [plasma membrane]
Where:
  Exocyst Complex = complex of EXOC8, EXOC7, EXOC2, EXOC4(2-974), EXOC6, EXOC1, EXOC5(1-708), EXOC3
Evidence (PubMed): 16714477, 11493706, 15878854

Participating genes (13): ERO1B, EXOC1, EXOC2, EXOC3, EXOC4, EXOC5, EXOC6, EXOC7, EXOC8, INS, P4HB, SLC30A5, SLC30A8